# Viral life cycle - HIV-1 - Phasianus colchicus (Ring-necked pheasant)
KEGG pathway pcoc03250
Organism: Phasianus colchicus (Ring-necked pheasant) (Eukaryotes > Animals > Birds > Galliformes)
Derived from the reference map by orthology, which does not show that the pathway is active here.
Class: Genetic Information Processing > Information processing in viruses

Interactions and regulation (reference wiring, genes placed by orthology):
  Key: -> activation, -| inhibition, => induced expression, =| repressed expression, --- binding, -+- dissociation, ..> indirect effect, -/- lost interaction, ... state change.
  HGS --- TSG101
  PPIA --- TNPO3
  TNPO3 --- CPSF6/CPSF7
  CPSF6/CPSF7 --- TNPO3
  TNPO3 --- PPIA
  RAN --- XPO1
  AFF4 --- CDK9; CCNT2/CCNT1; ELL/ELL2; MLLT1/MLLT3
  CDK9 phosphorylates NELFA group (NELFA, NELFB, NELFCD, NELFE) and SUPT4H1/SUPT5H

Genes:
  116227183: C-C chemokine receptor type 5-like [K04180]
  116227185: C-C chemokine receptor type 5-like [K04180]
  CXCR4 (116227436): C-X-C chemokine receptor type 4 [K04189]
  CD4 (116239941): T-cell surface glycoprotein CD4-like [K06454]
  MAP1A (116225541): microtubule-associated protein 1A isoform X1 [K10429]
  MAP1B (116234826): microtubule-associated protein 1B [K10429]
  MAP1S (116235883): microtubule-associated protein 1S [K10429]
  FEZ1 (116233021): fasciculation and elongation protein zeta-1 [K25663]
  BICD1 (116226838): protein bicaudal D homolog 1 isoform X1 [K18739]
  BICD2 (116238628): protein bicaudal D homolog 2 isoform X1 [K18739]
  SAMHD1 (116236825): deoxynucleoside triphosphate triphosphohydrolase SAMHD1 [K22544; EC 3.1.5.-]
  PSIP1 (116239757): PC4 and SFRS1-interacting protein [K25057]
  SMARCB1 (116228489): SWI/SNF-related matrix-associated actin-dependent regulator of chromatin subfamily B member 1 [K11648]
  PPIA (116231295): peptidyl-prolyl cis-trans isomerase A [K03767; EC 5.2.1.8]
  CPSF6 (116226590): cleavage and polyadenylation specificity factor subunit 6 isoform X1 [K14398]
  CPSF7 (116243028): cleavage and polyadenylation specificity factor subunit 7 [K14398]
  TNPO3 (116236437): transportin-3 isoform X1 [K15436]
  116241983: interferon-induced GTP-binding protein Mx-like isoform X1 [K14754]
  RGPD4 (116236505): ranBP2-like and GRIP domain-containing protein 4 isoform X1 [K12172; EC 2.3.2.-]
  NUP153 (116226467): nuclear pore complex protein Nup153 isoform X1 [K14296]
  CREBBP (116230248): CREB-binding protein isoform X1 [K04498; EC 2.3.1.48]
  EP300 (116233384): histone acetyltransferase p300 [K04498; EC 2.3.1.48]
  KAT2B (116227098): histone acetyltransferase KAT2B [K06062; EC 2.3.1.48]
  KAT2A (116233611): histone acetyltransferase KAT2A isoform X1 [K06062; EC 2.3.1.48]
  MDFIC (116244010): myoD family inhibitor domain-containing protein isoform X1 [K27688]
  CDK9 (116234200): cyclin-dependent kinase 9 isoform X1 [K02211; EC 2.7.11.22, 2.7.11.23]
  CCNT2 (116227430): cyclin-T2 isoform X1 [K15188]
  CCNT1 (116238642): cyclin-T1 [K15188]
  AFF4 (116232243): AF4/FMR2 family member 4 isoform X1 [K15185]
  ELL (116235714): RNA polymerase II elongation factor ELL [K15183]
  ELL2 (116236587): RNA polymerase II elongation factor ELL2 isoform X1 [K15183]
  MLLT1 (116236115): protein ENL isoform X1 [K15187]
  MLLT3 (116239792): protein AF-9 [K15187]
  NELFA (116225742): negative elongation factor A [K15179]
  NELFB (116234158): negative elongation factor B isoform X1 [K15180]
  NELFCD (116225380): negative elongation factor C/D [K15181]
  NELFE (116238726): negative elongation factor E [K15182]
  SUPT4H1 (116228220): transcription elongation factor SPT4 [K15171]
  SUPT5H (116237774): transcription elongation factor SPT5 [K15172]
  XPO1 (116230191): exportin-1 [K14290]
  RAN (116228672): GTP-binding nuclear protein Ran [K07936]
  FURIN (116225533): furin [K01349; EC 3.4.21.75]
  SERINC3 (116227480): serine incorporator 3 [K25661]
  SERINC5 (116239931): serine incorporator 5 isoform X1 [K25655]
  HGS (116232549): hepatocyte growth factor-regulated tyrosine kinase substrate isoform X1 [K12182]
  TSG101 (116242902): tumor susceptibility gene 101 protein [K12183]
  CHMP6 (116232520): charged multivesicular body protein 6 [K12195]
  CHMP4B (116235129): charged multivesicular body protein 4b [K12194]
  PDCD6IP (116227227): programmed cell death 6-interacting protein isoform X1 [K12200]
  VPS4B (116226392): vacuolar protein sorting-associated protein 4B [K12196]
  VPS4A (116243687): vacuolar protein sorting-associated protein 4A [K12196]
